Organism: Eucalyptus grandis. PlantSEED functional roles with their genes and reactions; genes were assigned by protein similarity to curated Arabidopsis enzymes.

NADH pyrophosphatase (EC 3.6.1.22)
  genes: Eucgr.F02048.1, Eucgr.C04181.1
  H2O + NAD => AMP + 2 H+ + Nicotinamide ribonucleotide
NUDIX hydrolase, NAD diphosphatase (EC 3.6.1.22)
  genes: Eucgr.H00859.1, Eucgr.H00854.1, Eucgr.H00857.1, Eucgr.H00873.1, Eucgr.L02591.1, Eucgr.L02311.1, Eucgr.G02643.1, Eucgr.H00855.1, Eucgr.H00871.1, Eucgr.H00861.1, Eucgr.H00856.1, Eucgr.H00872.1, Eucgr.E03856.1, Eucgr.H01177.1, Eucgr.H00864.1, Eucgr.H00865.1, Eucgr.H00868.1, Eucgr.L03265.1
  H2O + NAD => AMP + 2 H+ + Nicotinamide ribonucleotide
Nicotinamide-nucleotide adenylyltransferase (EC 2.7.7.1), eukaryotic PNAT family
  genes: Eucgr.F03688.1
  ATP + H+ + Nicotinamide ribonucleotide <=> NAD + PPi
  ATP + H+ + Nicotinate ribonucleotide <=> PPi + Deamido-NAD
NAD kinase (EC 2.7.1.23)
  genes: Eucgr.F03840.1, Eucgr.J00752.1, Eucgr.J00751.1, Eucgr.J00748.1
  ATP + NAD <=> NADP + ADP + H+
NADH kinase (EC 2.7.1.86)
  genes: Eucgr.J00752.1, Eucgr.J00751.1, Eucgr.J00748.1, Eucgr.F03233.1, Eucgr.F01368.1
  ATP + NADH <=> NADPH + ADP + H+
Pyridoxamine 5'-phosphate oxidase (EC 1.4.3.5)
  genes: Eucgr.F02123.1
  O2 + Pyridoxine phosphate => Pyridoxal phosphate + H2O2
  H2O + O2 + Pyridoxamine phosphate => NH3 + Pyridoxal phosphate + H2O2
L-aspartate oxidase (EC 1.4.3.16)
  genes: Eucgr.I01794.1
  O2 + L-Aspartate => H2O2 + Iminoaspartate
Quinolinate synthetase (EC 2.5.1.72)
  genes: Eucgr.K02783.1
  Glycerone-phosphate + Iminoaspartate => 2 H2O + Phosphate + H+ + Quinolinate
Quinolinate phosphoribosyltransferase [decarboxylating] (EC 2.4.2.19)
  genes: Eucgr.G02191.1
  CO2 + PPi + Nicotinate ribonucleotide <=> 2 H+ + PRPP + Quinolinate
Nicotinate phosphoribosyltransferase (EC 2.4.2.11)
  genes: Eucgr.I00907.1
  H+ + Niacin + D-ribulose-1-P <=> Phosphate + Nicotinate D-ribonucleoside
  PPi + Nicotinate ribonucleotide <=> H+ + PRPP + Niacin
5'-nucleotidase (EC 3.1.3.5)
  genes: Eucgr.G02667.1, Eucgr.H03485.1, Eucgr.H03483.1, Eucgr.B01087.1, Eucgr.J02848.1
  H2O + Nicotinamide ribonucleotide <=> Phosphate + N-Ribosylnicotinamide
  H2O + CMP => Phosphate + Cytidine
  H2O + UMP => Phosphate + Uridine
NADH dehydrogenase [ubiquinone] 1 alpha subcomplex subunit 1
  genes: Eucgr.K01299.1
  NADH [inside] + 5 H+ [inside] + Ubiquinone-8 [inside] => NAD [inside] + 4 H+ [outside] + Ubiquinol-8 [inside]
NADH dehydrogenase [ubiquinone] 1 alpha subcomplex subunit 12
  genes: Eucgr.K00090.1
  NADH [inside] + 5 H+ [inside] + Ubiquinone-8 [inside] => NAD [inside] + 4 H+ [outside] + Ubiquinol-8 [inside]
NADH dehydrogenase [ubiquinone] 1 alpha subcomplex subunit 13
  genes: Eucgr.H02865.1
  NADH [inside] + 5 H+ [inside] + Ubiquinone-8 [inside] => NAD [inside] + 4 H+ [outside] + Ubiquinol-8 [inside]
NADH dehydrogenase [ubiquinone] 1 alpha subcomplex subunit 2
  genes: Eucgr.B03411.1
  NADH [inside] + 5 H+ [inside] + Ubiquinone-8 [inside] => NAD [inside] + 4 H+ [outside] + Ubiquinol-8 [inside]
NADH dehydrogenase [ubiquinone] 1 alpha subcomplex subunit 5
  genes: Eucgr.A02717.1
  NADH [inside] + 5 H+ [inside] + Ubiquinone-8 [inside] => NAD [inside] + 4 H+ [outside] + Ubiquinol-8 [inside]
NADH dehydrogenase [ubiquinone] 1 alpha subcomplex subunit 6
  genes: Eucgr.G03216.1
  NADH [inside] + 5 H+ [inside] + Ubiquinone-8 [inside] => NAD [inside] + 4 H+ [outside] + Ubiquinol-8 [inside]
NADH dehydrogenase [ubiquinone] 1 alpha subcomplex subunit 8
  genes: Eucgr.B01248.1, Eucgr.H03663.1, Eucgr.B01240.1
  NADH [inside] + 5 H+ [inside] + Ubiquinone-8 [inside] => NAD [inside] + 4 H+ [outside] + Ubiquinol-8 [inside]
NADH dehydrogenase [ubiquinone] 1 alpha subcomplex subunit 9
  genes: Eucgr.K01422.1
  NADH [inside] + 5 H+ [inside] + Ubiquinone-8 [inside] => NAD [inside] + 4 H+ [outside] + Ubiquinol-8 [inside]
NADH dehydrogenase [ubiquinone] 1 beta subcomplex subunit 10
  genes: Eucgr.K02221.1
  NADH [inside] + 5 H+ [inside] + Ubiquinone-8 [inside] => NAD [inside] + 4 H+ [outside] + Ubiquinol-8 [inside]
NADH dehydrogenase [ubiquinone] 1 beta subcomplex subunit 2
  genes: Eucgr.F01733.1
  NADH [inside] + 5 H+ [inside] + Ubiquinone-8 [inside] => NAD [inside] + 4 H+ [outside] + Ubiquinol-8 [inside]
NADH dehydrogenase [ubiquinone] 1 beta subcomplex subunit 7
  genes: Eucgr.B02628.1
  NADH [inside] + 5 H+ [inside] + Ubiquinone-8 [inside] => NAD [inside] + 4 H+ [outside] + Ubiquinol-8 [inside]
NADH dehydrogenase [ubiquinone] 1 beta subcomplex subunit 8
  genes: Eucgr.E00445.1
  NADH [inside] + 5 H+ [inside] + Ubiquinone-8 [inside] => NAD [inside] + 4 H+ [outside] + Ubiquinol-8 [inside]
NADH dehydrogenase [ubiquinone] 1 beta subcomplex subunit 9
  genes: Eucgr.G01730.1, Eucgr.I01330.1
  NADH [inside] + 5 H+ [inside] + Ubiquinone-8 [inside] => NAD [inside] + 4 H+ [outside] + Ubiquinol-8 [inside]
NADH dehydrogenase [ubiquinone] flavoprotein 1 (EC 1.6.5.3) (EC 1.6.99.3)
  genes: Eucgr.H04659.1
  NADH [inside] + 5 H+ [inside] + Ubiquinone-8 [inside] => NAD [inside] + 4 H+ [outside] + Ubiquinol-8 [inside]
NADH dehydrogenase [ubiquinone] flavoprotein 2 (EC 1.6.5.3) (EC 1.6.99.3)
  genes: Eucgr.K03315.1
  NADH [inside] + 5 H+ [inside] + Ubiquinone-8 [inside] => NAD [inside] + 4 H+ [outside] + Ubiquinol-8 [inside]
NADH dehydrogenase [ubiquinone] iron-sulfur protein 1 (EC 1.6.5.3) (EC 1.6.99.3)
  genes: Eucgr.J01621.1
  NADH [inside] + 5 H+ [inside] + Ubiquinone-8 [inside] => NAD [inside] + 4 H+ [outside] + Ubiquinol-8 [inside]
NADH dehydrogenase [ubiquinone] iron-sulfur protein 4
  genes: Eucgr.I00697.1
  NADH [inside] + 5 H+ [inside] + Ubiquinone-8 [inside] => NAD [inside] + 4 H+ [outside] + Ubiquinol-8 [inside]
NADH dehydrogenase [ubiquinone] iron-sulfur protein 5
  genes: Eucgr.K03475.1
  NADH [inside] + 5 H+ [inside] + Ubiquinone-8 [inside] => NAD [inside] + 4 H+ [outside] + Ubiquinol-8 [inside]
NADH dehydrogenase [ubiquinone] iron-sulfur protein 7 (EC 1.6.5.3) (EC 1.6.99.3)
  genes: Eucgr.C00638.1
  NADH [inside] + 5 H+ [inside] + Ubiquinone-8 [inside] => NAD [inside] + 4 H+ [outside] + Ubiquinol-8 [inside]
NADH dehydrogenase [ubiquinone] iron-sulfur protein 8 (EC 1.6.5.3) (EC 1.6.99.3)
  genes: Eucgr.I00724.1, Eucgr.H02873.1
  NADH [inside] + 5 H+ [inside] + Ubiquinone-8 [inside] => NAD [inside] + 4 H+ [outside] + Ubiquinol-8 [inside]
NAD synthetase (EC 6.3.1.5)
  genes: Eucgr.E01025.1
  ATP + NH3 + Deamido-NAD <=> NAD + PPi + AMP + H+
Nicotinamidase (EC 3.5.1.19) of PncA family, nonfunctional
  genes: Eucgr.J02954.1
  H2O + Nicotinamide <=> NH3 + Niacin
Nicotinamidase (EC 3.5.1.19), plant/cyanobacterial family
  genes: Eucgr.I02618.1, Eucgr.I00561.1, Eucgr.L02804.1
  H2O + Nicotinamide <=> NH3 + Niacin
Nicotinate-nucleotide adenylyltransferase (EC 2.7.7.18), eukaryotic PNAT family
  genes: Eucgr.F03688.1
  ATP + H+ + Nicotinate ribonucleotide <=> PPi + Deamido-NAD

PlantSEED subsystem: Niacin, NAD and NADP biosynthesis.
Class: Cofactors
MetaCyc pathways covered: NAD/NADH phosphorylation and dephosphorylation; pyridine nucleotide cycling (plants); NAD de novo biosynthesis I (from aspartate)